One subsystem of EMBL GEMs Streptomyces thermovulgaris NRRL B 12375, a genome-scale metabolic model of Streptomyces thermovulgaris NRRL B 12375: 19 reactions and 34 genes.
The model file names no subsystems; reactions are grouped by the subsystem or pathway that their identifiers have in BiGG, VMH, KEGG or MetaCyc, so a group may be only a fragment of its pathway.

reaction | equation | compartment | EC | gene rule | PMID
Alcohol dehydrogenase (ethanol, NADP) | Ethanol + NADP+ <-> Acetaldehyde + H+ + NADPH | cytosol | 1.1.1.1, 1.1.1.184, 1.1.1.2 | WP_067389567.1 or WP_067396940.1 | -
Enolase | D-Glycerate 2-phosphate <-> H2O + Phosphoenolpyruvate | cytosol | 4.2.1.11 | WP_086791429.1 | -
Pyruvate kinase | ADP + H+ + Phosphoenolpyruvate -> ATP + Pyruvate | cytosol | 2.7.1.40 | WP_067393035.1 or WP_067397411.1 | -
L-lactate dehydrogenase | L-Lactate + NAD+ <-> H+ + NADH + Pyruvate | cytosol | 1.1.1.27 | WP_079129757.1 | -
Phosphoenolpyruvate synthase | ATP + H2O + Pyruvate -> AMP + 2 H+ + Phosphoenolpyruvate + Phosphate | cytosol | 2.7.9.2 | WP_067400413.1 or WP_086794092.1 | -
Fructose-bisphosphate aldolase | D-Fructose 1,6-bisphosphate <-> Dihydroxyacetone phosphate + Glyceraldehyde 3-phosphate | cytosol | 4.1.2.13 | WP_067389448.1 or WP_067397203.1 | -
Triose-phosphate isomerase | Dihydroxyacetone phosphate <-> Glyceraldehyde 3-phosphate | cytosol | 5.3.1.1 | WP_067390411.1 or WP_067390414.1 | -
Glyceraldehyde-3-phosphate dehydrogenase | Glyceraldehyde 3-phosphate + NAD+ + Phosphate <-> 3-Phospho-D-glyceroyl phosphate + H+ + NADH | cytosol | 1.2.1.59 | WP_067390408.1 or WP_067399740.1 | -
Phosphoglycerate kinase | 3-Phospho-D-glycerate + ATP <-> 3-Phospho-D-glyceroyl phosphate + ADP | cytosol | 2.7.2.3 | WP_067390411.1 | -
Fructose-bisphosphatase | D-Fructose 1,6-bisphosphate + H2O -> D-Fructose 6-phosphate + Phosphate | cytosol | 3.1.3.11 | WP_067391607.1 or WP_067397310.1 | -
Glucose-6-phosphate isomerase | D-Glucose 6-phosphate <-> D-Fructose 6-phosphate | cytosol | 5.3.1.9 | WP_067390425.1 | -
Glycine-cleavage complex | NAD+ + Dihydrolipolprotein -> H+ + NADH + Lipoylprotein | cytosol | 1.8.1.4 | WP_067388839.1 and WP_067394339.1 | -
PEPCK re | GTP + Oxaloacetate -> CO2 + GDP + Phosphoenolpyruvate | cytosol | 4.1.1.32 | WP_086792297.1 | -
Phosphoglycerate mutase | D-Glycerate 2-phosphate <-> 3-Phospho-D-glycerate | cytosol | 5.4.2.12 | WP_067388538.1 or WP_067388952.1 or WP_067389919.1 or WP_067390719.1 or WP_067395448.1 or WP_067397136.1 or WP_086791297.1 | -
Glucose-6-phosphate phosphatase | D-Glucose 6-phosphate + H2O -> D-Glucose + Phosphate | cytosol | 3.1.3.9 | WP_067394036.1 | -
Hexokinase (D-glucose:ATP) | ATP + D-Glucose -> ADP + D-Glucose 6-phosphate + H+ | cytosol | 2.7.1.2 | WP_067389361.1 or WP_067392684.1 or WP_067396550.1 | -
1,4-alpha-glucan branching enzyme (glycogen -> bglycogen) | Glycogen -> Branching glycogen | cytosol | 2.4.1.18 | WP_086792046.1 | -
Glycogen debranching enzyme (bglycogen -> glycogen) | Branching glycogen -> Glycogen | cytosol | 2.4.1.18 | WP_086793804.1 | -
Glycogen phosphorylase | Glycogen + Phosphate -> D-Glucose 1-phosphate | cytosol | - | WP_067397507.1 | -

Genes: WP_067389567.1, WP_067396940.1, WP_086791429.1, WP_067389448.1, WP_067397203.1, WP_067391607.1, WP_067397310.1, WP_067394036.1, WP_067390408.1, WP_067399740.1, WP_067388839.1, WP_067394339.1, WP_086792046.1, WP_067397507.1, WP_086793804.1, WP_067389361.1, WP_067392684.1, WP_067396550.1, WP_079129757.1, WP_086792297.1, WP_067390425.1, WP_067390411.1, WP_067388538.1, WP_067388952.1, WP_067389919.1, WP_067390719.1, WP_067395448.1, WP_067397136.1, WP_086791297.1, WP_067400413.1, WP_086794092.1, WP_067393035.1, WP_067397411.1, WP_067390414.1

Subsystem: Glycolysis / Gluconeogenesis